Citrate cycle (TCA cycle) - Lactobacillus kefiranofaciens subsp. kefiranofaciens
KEGG pathway lke00020
Organism: Lactobacillus kefiranofaciens subsp. kefiranofaciens (Prokaryotes > Bacteria > Bacilli > Lactobacillus)
Derived from the reference map by orthology, which does not show that the pathway is active here.
Class: Metabolism > Carbohydrate metabolism

The citrate cycle (TCA cycle, Krebs cycle) is an important aerobic pathway for the final steps of the oxidation of carbohydrates and fatty acids. The cycle starts with acetyl-CoA, the activated form of acetate, derived from glycolysis and pyruvate oxidation for carbohydrates and from beta oxidation of fatty acids. The two-carbon acetyl group in acetyl-CoA is transferred to the four-carbon compound of oxaloacetate to form the six-carbon compound of citrate. In a series of reactions two carbons in citrate are oxidized to CO2 and the reaction pathway supplies NADH for use in the oxidative phosphorylation and other metabolic processes. The pathway also supplies important precursor metabolites including 2-oxoglutarate. At the end of the cycle the remaining four-carbon part is transformed back to oxaloacetate. According to the genome sequence data, many organisms seem to lack genes for the full cycle, but contain genes for specific segments.

Reactions:
  Fumarate <=> (S)-Malate. (S)-Malate <=> Fumarate + H2O (R01082, EC 4.2.1.2). Catalysed by fumarate hydratase, class II: fumC (WANG_0757).
  Oxaloacetate => Phosphoenolpyruvate. ATP + Oxaloacetate <=> ADP + Phosphoenolpyruvate + CO2 (R00341, EC 4.1.1.49). Catalysed by phosphoenolpyruvate carboxykinase (ATP): pckA (WANG_1191).
